A KEGG organism pathway
Organism: Caenorhabditis remanei (nematode) (Eukaryotes > Animals > other Ecdysozoa > Nematodes)
The steps and any description are KEGG's general ones. This genome's genes are matched to them by orthology.

Interactions and regulation (reference wiring, genes placed by orthology):
  Key: -> activation, -| inhibition, => induced expression, =| repressed expression, --- binding, -+- dissociation, ..> indirect effect, -/- lost interaction, ... state change.
  GCK72_010873 [DCHS1_2] -> the complex of GCK72_010808 [NF2] + GCK72_018267 [FRMD6] (indirect effect)
  GCK72_022135 [CSNK1E]/GCK72_022136 [CSNK1E] -> the complex of GCK72_010808 [NF2] + GCK72_018267 [FRMD6] (indirect effect)
  GCK72_024235 [STK3] -> GCK72_002337 [LATS1_2]; GCK72_014190 [MOB1] (phosphorylation)
  GCK72_002337 [LATS1_2] -| GCK72_023622 [YAP1] (phosphorylation)
  GCK72_010873 [DCHS1_2] -> GCK72_010808 [NF2] (indirect effect)
  GCK72_022135 [CSNK1E]/GCK72_022136 [CSNK1E] -> GCK72_010808 [NF2] (indirect effect)
  GCK72_002337 [LATS1_2] -| GCK72_023622 [YAP1]

Genes:
  GCK72_010873: hypothetical protein [K16507]
  GCK72_022135: hypothetical protein [K08960; EC 2.7.11.1]
  GCK72_022136: hypothetical protein [K08960; EC 2.7.11.1]
  GCK72_010808: hypothetical protein [K16684]
  GCK72_018267: hypothetical protein [K16822]
  GCK72_024235: hypothetical protein [K04412]
  GCK72_023932: hypothetical protein [K16686]
  GCK72_002337: hypothetical protein [K08791; EC 2.7.11.1]
  GCK72_014190: hypothetical protein [K06685]
  GCK72_023622: hypothetical protein [K16687]
  GCK72_024507: hypothetical protein [K04409; EC 2.7.11.1]
  GCK72_005248: hypothetical protein [K04409; EC 2.7.11.1]

This pathway is Hippo signaling pathway - multiple species - Caenorhabditis remanei (nematode).
KEGG pathway crq04392
Class: Environmental Information Processing > Signal transduction

Hippo signaling pathways control diverse aspects of cell proliferation, survival, and morphogenesis in eukaryotes. The core organization of these networks is conserved over a billion years of evolution, with related forms described in animals and fungi. In Drosophila and mammals, Hippo/MST co-operate with Mats/Mob1 and Salvador/WW45 to activate Warts/LATS, which negatively regulates Yorkie/YAP. Yorkie/YAP interact with Scalloped/TEAD to promote gene transcriptions and control organ size through the balance between cell proliferation and apoptosis. In C. elegans, WTS-1 YAP-1 EGL-44 axis is conserved and regulates thermotolerance and healthy lifespan. In S. cerevisiae, the LATS-related Dbf2 or Dbf20 kinase in complex with Mob1 controls mitotic exit and cytokinesis, and the Hippo/MST family of kinases, STE-20, modulates Tec1, the putative yeast TEAD ortholog.
